Peptidoglycan biosynthesis in Pseudofulvimonas gallinarii

Class: Cell wall biogenesis. Proteins placed by automatic annotation (unreviewed entries).

Member: D-alanine--D-alanine ligase (EC 6.3.2.4). Genes: ddl (EDC25_11020, A0A4R3LDF3)
  2 D-alanine + ATP = D-alanyl-D-alanine + ADP + phosphate + H(+) [RHEA:11224]
Member: UDP-N-acetylmuramate dehydrogenase (EC 1.3.1.98). Genes: murB (EDC25_101176, A0A4R3LM19)
  UDP-N-acetyl-alpha-D-muramate + NADP(+) = UDP-N-acetyl-3-O-(1-carboxyvinyl)-alpha-D-glucosamine + NADPH + H(+) [RHEA:12248]
Member: UDP-N-acetylmuramoyl-L-alanine--D-glutamate ligase (EC 6.3.2.9). Genes: murD (EDC25_12139, A0A4R3L6K9)
  UDP-N-acetyl-alpha-D-muramoyl-L-alanine + D-glutamate + ATP = UDP-N-acetyl-alpha-D-muramoyl-L-alanyl-D-glutamate + ADP + phosphate + H(+) [RHEA:16429]
Member: UDP-N-acetylglucosamine 1-carboxyvinyltransferase (EC 2.5.1.7). Genes: murA (EDC25_1342, A0A4R3L0H0)
  phosphoenolpyruvate + UDP-N-acetyl-alpha-D-glucosamine = UDP-N-acetyl-3-O-(1-carboxyvinyl)-alpha-D-glucosamine + phosphate [RHEA:18681]
Member: UDP-N-acetylmuramate--L-alanine ligase (EC 6.3.2.8). Genes: murC (EDC25_11021, A0A4R3LET6)
  UDP-N-acetyl-alpha-D-muramate + L-alanine + ATP = UDP-N-acetyl-alpha-D-muramoyl-L-alanine + ADP + phosphate + H(+) [RHEA:23372]
Member: UDP-N-acetylmuramoyl-L-alanyl-D-glutamate--2,6-diaminopimelate ligase (EC 6.3.2.13). Genes: murE (EDC25_11026, A0A4R3LEV9)
  UDP-N-acetyl-alpha-D-muramoyl-L-alanyl-D-glutamate + meso-2,6-diaminopimelate + ATP = UDP-N-acetyl-alpha-D-muramoyl-L-alanyl-gamma-D-glutamyl-meso-2,6-diaminopimelate + ADP + phosphate + H(+) [RHEA:23676]
Member: peptidoglycan glycosyltransferase (EC 2.4.99.28). Genes: mrdB (EDC25_1358, A0A4R3L0Z9), mtgA (EDC25_13016, A0A4R3L2C3), ftsW (EDC25_11023, A0A4R3LDL3), EDC25_102100 (A0A4S3KU91), EDC25_10469 (A0A4S3KW83), EDC25_10384 (A0A4S3KXR7)
  [GlcNAc-(1->4)-Mur2Ac(oyl-L-Ala-gamma-D-Glu-L-Lys-D-Ala-D-Ala)](n)-di-trans,octa-cis-undecaprenyl diphosphate + beta-D-GlcNAc-(1->4)-Mur2Ac(oyl-L-Ala-gamma-D-Glu-L-Lys-D-Ala-D-Ala)-di-trans,octa-cis-undecaprenyl diphosphate = [GlcNAc-(1->4)-Mur2Ac(oyl-L-Ala-gamma-D-Glu-L-Lys-D-Ala-D-Ala)](n+1)-di-trans,octa-cis-undecaprenyl diphosphate + di-trans,octa-cis-undecaprenyl diphosphate + H(+) [RHEA:23708]
Member: UDP-N-acetylmuramoyl-tripeptide--D-alanyl-D-alanine ligase (EC 6.3.2.10). Genes: murF (EDC25_11025, A0A4R3LHP6)
  D-alanyl-D-alanine + UDP-N-acetyl-alpha-D-muramoyl-L-alanyl-gamma-D-glutamyl-meso-2,6-diaminopimelate + ATP = UDP-N-acetyl-alpha-D-muramoyl-L-alanyl-gamma-D-glutamyl-meso-2,6-diaminopimeloyl-D-alanyl-D-alanine + ADP + phosphate + H(+) [RHEA:28374]
Member: phospho-N-acetylmuramoyl-pentapeptide-transferase (EC 2.7.8.13). Genes: mraY (EDC25_11024, A0A4S3KX07)
  UDP-N-acetyl-alpha-D-muramoyl-L-alanyl-gamma-D-glutamyl-meso-2,6-diaminopimeloyl-D-alanyl-D-alanine + di-trans,octa-cis-undecaprenyl phosphate = di-trans,octa-cis-undecaprenyl diphospho-N-acetyl-alpha-D-muramoyl-L-alanyl-D-glutamyl-meso-2,6-diaminopimeloyl-D-alanyl-D-alanine + UMP [RHEA:28386]
Member: undecaprenyldiphospho-muramoylpentapeptide beta-N-acetylglucosaminyltransferase (EC 2.4.1.227). Genes: murG (EDC25_11022, A0A4S3KVC6)
  di-trans,octa-cis-undecaprenyl diphospho-N-acetyl-alpha-D-muramoyl-L-alanyl-D-glutamyl-meso-2,6-diaminopimeloyl-D-alanyl-D-alanine + UDP-N-acetyl-alpha-D-glucosamine = di-trans,octa-cis-undecaprenyl diphospho-[N-acetyl-alpha-D-glucosaminyl-(1->4)]-N-acetyl-alpha-D-muramoyl-L-alanyl-D-glutamyl-meso-2,6-diaminopimeloyl-D-alanyl-D-alanine + UDP + H(+) [RHEA:31227]
Member: UDP-N-acetyl-alpha-D-muramoyl-L-alanyl-L-glutamate epimerase (EC 5.1.1.23). Genes: murL (EDC25_12138, A0A4S3KYU5)
  UDP-N-acetyl-alpha-D-muramoyl-L-alanyl-L-glutamate + ATP + H2O = UDP-N-acetyl-alpha-D-muramoyl-L-alanyl-D-glutamate + AMP + diphosphate + H(+) [RHEA:58812]
Other members. Genes: mrdA (EDC25_1359, A0A4R3KZX3), EDC25_1355 (A0A4S3KTE3), murJ (EDC25_104164, A0A4S3KYE3), ftsI (EDC25_11027, A0A4V3UU49)
